Organism: Zea mays
Source: CornCyc table of 20230103 (computationally predicted pathway/genome database)

Reaction steps:
1. adenosine + ATP => H+ + AMP + ADP (EC 2.7.1.20)
   enzyme: adenosine kinase, encoded by Zm00001eb077250, Zm00001eb145020, Zm00001eb185220, Zm00001eb247590

Genes (4): Zm00001eb077250, Zm00001eb145020, Zm00001eb185220, Zm00001eb247590

This is the pathway adenine and adenosine salvage VI

Identifier: PWY-6619
Pathway class: Adenine and Adenosine Salvage
Evidence in the reference record: computational

Summary (from the reference record of this pathway):
Adenosine nucleotides can be synthesized de novo. In that route AMP (AMP) is synthesized via inosine-5'-phosphate (IMP) and adenylo-succinate, which is converted to AMP by the action of adenylosuccinate lyase (see adenosine nucleotides de novo biosynthesis). Note that the free base adenine or the ribonucleoside adenosine are not produced via the de novo pathway. Many organisms can also recycle adenosine nucleotides by a combination of degradation and salvage pathways. The degradation pathways are responsible for the conversion of the nucleotides to the nucleoside (adenosine) and free base form (adenine), and further degradation to compounds that can be catabolized to basic building blocks (for example, see adenosine nucleotides degradation II). However, both adenosine and adenine can be salvaged by certain enzymes, and be converted back to nucleotide form. The enzyme adenosine kinase (EC 2.7.1.20) can phosphorylate adenosine directly to the mono-nucleotide AMP. The enzyme has been described in bacteria, yeast, plants and animals [PMID 5092557, 8577746, 11115893, 16511094, 17869216, 19329636]. Other routes from adenosine to AMP involve two steps, and are described in adenine and adenosine salvage I and adenine and adenosine salvage II. Either of these routes enables the organism to salvage the degradation products of adenosine nucleotides, and recycle them back to nucleotide form.
